EMBL GEMs Alteribacillus iranensis DSM 23995: 4 hydroxyphenylacetate catabolism
Organism: Alteribacillus iranensis DSM 23995
6 reactions and 6 genes.
The model file names no subsystems; reactions are grouped by the subsystem or pathway that their identifiers have in BiGG, VMH, KEGG or MetaCyc, so a group may be only a fragment of its pathway.

reaction | equation | compartment | EC | gene rule | PMID
4 hydroxyphenylacetate 3 monooxygenase FADH2 | FADH2 + O2 + 4-Hydroxyphenylacetate → FAD + H2O + 3-4-Dihydroxyphenylacetate | cytosol | 1.14.14.9 | WP_091661517.1 or WP_091662347.1 | -
3 4 dihydroxyphenylacetate 2 3 dioxygenase | O2 + 3-4-Dihydroxyphenylacetate → H+ + 2-Hydroxy-5-carboxymethylmuconate-Semialdehyde | cytosol | 1.13.11.15 | - | -
4 carboxy 2 hydroxymuconate 6 semialdehyde dehydrogenase | H2O + NAD+ + 2-Hydroxy-5-carboxymethylmuconate-Semialdehyde → 2 H+ + NADH + 5-Carboxymethyl-2-hydroxymuconate | cytosol | 1.2.1.60 | WP_091661519.1 | -
5 carboxymethyl 2 hydroxymuconate delta isomerase | 5-Carboxymethyl-2-hydroxymuconate → 5-Carboxy-2-oxohept-3-enedioate | cytosol | 5.3.3.10 | WP_091661536.1 | -
5 carboxy 2 oxohept 3 enedioate decarboxylation | H+ + 5-Carboxy-2-oxohept-3-enedioate → CO2 + 2-Hydroxyhepta-2-4-dienedioate | cytosol | - | WP_091660458.1 or WP_091661530.1 | -
4 hydroxyphenylacetate 3 monooxygenase nadh | H+ + NADH + O2 + 4-Hydroxyphenylacetate → H2O + NAD+ + 3-4-Dihydroxyphenylacetate | cytosol | 1.14.14.9 | WP_091661517.1 or WP_091662347.1 | -